Lipoprotein biosynthesis (diacylglyceryl transfer) in Saccharococcus thermophilus

Class: Protein modification. Proteins placed by automatic annotation (unreviewed entries).

Member: phosphatidylglycerol--prolipoprotein diacylglyceryl transferase (EC 2.5.1.145). Genes: lgt (BDD39_002964, A0A846MLF6)
  L-cysteinyl-[prolipoprotein] + a 1,2-diacyl-sn-glycero-3-phospho-(1'-sn-glycerol) = an S-1,2-diacyl-sn-glyceryl-L-cysteinyl-[prolipoprotein] + sn-glycerol 1-phosphate + H(+) [RHEA:56712]
